One subsystem of EMBL GEMs Rickettsia akari str Hartford, a genome-scale metabolic model of Rickettsia akari str Hartford: 13 reactions and 1 gene.
The model file names no subsystems; reactions are grouped by the subsystem or pathway that their identifiers have in BiGG, VMH, KEGG or MetaCyc, so a group may be only a fragment of its pathway.

1. 2-oxobutanoate transport via diffusion (extracellular to periplasm)
   2-Oxobutanoate [extracellular space] ⇌ 2-Oxobutanoate [periplasm]
   Genes: WP_012150064.1

2. 3OXOADPt LPAREN ex RPAREN
   3-Oxoadipate [extracellular space] ⇌ 3-Oxoadipate [periplasm]

3. 4-hydroxybenzaldehyde transport via diffusion (extracellular to periplasm)
   4-Hydroxybenzaldehyde [extracellular space] ⇌ 4-Hydroxybenzaldehyde [periplasm]
   Genes: WP_012150064.1

4. 4-Hydroxybenzoate transport (extracellular)
   4-Hydroxybenzoate [extracellular space] ⇌ 4-Hydroxybenzoate [periplasm]
   Genes: WP_012150064.1

5. Benzoate transport via diffusion (extracellular to periplasm)
   Benzoate [extracellular space] ⇌ Benzoate [periplasm]
   Genes: WP_012150064.1

6. Fatty acid (dodecanoate) transport via facilitated irreversible diffusion (extracellular to periplasm)
   Dodecanoate (n-C12:0) [extracellular space] → Dodecanoate (n-C12:0) [periplasm]

7. Fe-enterobactin transport via ton system (extracellular)
   Fe-enterobactin [extracellular space] + H+ [periplasm] → H+ [cytosol] + Fe-enterobactin [periplasm]

8. Guanine transport via diffusion (extracellular to periplasm)
   Guanine [extracellular space] ⇌ Guanine [periplasm]
   Genes: WP_012150064.1

9. KDO(2)-lipid IV A transport via vector (periplasm to extracellular)
   KDO(2)-lipid IV(A) [periplasm] → KDO(2)-lipid IV(A) [extracellular space]

10. Oxalate:Formate antiporter (extracellular to periplasm)
   Oxalate [extracellular space] ⇌ Oxalate [periplasm]
   Genes: WP_012150064.1

11. Salmochelin S4 Fe III transport via ton system extracellular
   H+ [periplasm] + Salmochelin-S4-Fe-III [extracellular space] → H+ [cytosol] + Salmochelin-S4-Fe-III [periplasm]

12. Toluene  outer membrane porin transport
   Toluene [extracellular space] ⇌ Toluene [periplasm]
   Genes: WP_012150064.1

13. Tetradecenoate transport via facilitated irreversible diffusion (extracellular to periplasm)
   Tetradecenoate (n-C14:1) [extracellular space] → Tetradecenoate (n-C14:1) [periplasm]

Subsystem: Transport, Outer Membrane